NAD(+) biosynthesis in Shouchella lehensis G1

Class: Cofactor biosynthesis. Proteins placed by automatic annotation (unreviewed entries).

Sub-pathway: iminoaspartate from L-aspartate (oxidase route)
Step 1 of 1: L-aspartate oxidase (EC 1.4.3.16). Genes: BleG1_1362 (A0A060LVX8)
  L-aspartate + O2 = iminosuccinate + H2O2 [RHEA:25876]

Sub-pathway: nicotinate D-ribonucleotide from nicotinate
Step 1 of 1: nicotinate phosphoribosyltransferase (EC 6.3.4.21). Genes: BleG1_3826 (A0A060M738)
  5-phospho-alpha-D-ribose 1-diphosphate + nicotinate + ATP + H2O = nicotinate beta-D-ribonucleotide + ADP + phosphate + diphosphate [RHEA:36163]

Sub-pathway: quinolinate from L-kynurenine
Step 2 of 3: kynureninase (EC 3.7.1.3). Genes: kynU (BleG1_1691, A0A060M2E6)
  L-kynurenine + H2O = anthranilate + L-alanine + H(+) [RHEA:16813]
  3-hydroxy-L-kynurenine + H2O = 3-hydroxyanthranilate + L-alanine + H(+) [RHEA:25143]

Sub-pathway: quinolinate from iminoaspartate
Step 1 of 1: quinolinate synthase (EC 2.5.1.72). Genes: nadA (BleG1_1364, A0A060LUU8)
  iminosuccinate + dihydroxyacetone phosphate = quinolinate + phosphate + 2 H2O + H(+) [RHEA:25888]

Sub-pathway: nicotinate D-ribonucleotide from quinolinate
Step 1 of 1: nicotinate-nucleotide diphosphorylase (carboxylating) (EC 2.4.2.19). Genes: BleG1_1363 (A0A060LRR0)
  nicotinate beta-D-ribonucleotide + CO2 + diphosphate = quinolinate + 5-phospho-alpha-D-ribose 1-diphosphate + 2 H(+) [RHEA:12733]

Sub-pathway: deamido-NAD(+) from nicotinate D-ribonucleotide
Step 1 of 1: nicotinate-nucleotide adenylyltransferase (EC 2.7.7.18). Genes: nadD (BleG1_1445, A0A060M0G1)
  nicotinate beta-D-ribonucleotide + ATP + H(+) = deamido-NAD(+) + diphosphate [RHEA:22860]

Sub-pathway: NAD(+) from deamido-NAD(+) (ammonia route)
Step 1 of 1: NAD(+) synthase (EC 6.3.1.5). Genes: nadE (BleG1_2142, A0A060LY66)
  deamido-NAD(+) + NH4(+) + ATP = AMP + diphosphate + NAD(+) + H(+) [RHEA:21188]
